Organism: Selaginella moellendorffii
Source: MapMan bin assignment (PLAZA 5.0)

Polar (9):
SMO141G0143, SMO146G0004, SMO199G0087, SMO228G0138, SMO228G0207, SMO240G0044, SMO340G0135, SMO361G0392, SMO361G0659

Efflux transporter (5):
SMO367G0864, SMO266G0105, SMO239G0091, SMO353G0038, SMO232G0044

MapMan bin: Phytohormone action > auxin > transport
Identifier: 11.2.4
Parent bin: Phytohormone action > auxin
Child terms with annotated genes: Phytohormone action > auxin > transport > polar auxin transport (9); Phytohormone action > auxin > transport > auxin efflux transporter (PILS) (5)
